Organism: Thalassospira xianhensis MCCC 1A02616. Proteins placed by automatic annotation (unreviewed entries).

Sub-pathway: 3,4-dihydroxybenzoate from 3-dehydroquinate
Step 2 of 2: 3-dehydroshikimate dehydratase (EC 4.2.1.118). Genes: TH5_09410 (A0A367UDB5)
  3-dehydroshikimate = 3,4-dihydroxybenzoate + H2O [RHEA:24848]

Pathway: 3,4-dihydroxybenzoate biosynthesis (aromatic compound metabolism) in Thalassospira xianhensis MCCC 1A02616.
